MapMan bin: External stimuli response > multi-stress
Species: Beta vulgaris subsp. vulgaris
Database: MapMan bin assignment (MapMan store resource 534)
Identifier: 26.12
Parent bin: External stimuli response
Child terms with annotated genes: External stimuli response > multi-stress > regulatory stress-responsive protein (TSPO) (1)

External stimuli response > multi-stress > regulatory stress-responsive protein (TSPO) (1):
bv6_127750_mknh
